IMP biosynthesis via salvage pathway in Subtercola boreus

Class: Purine metabolism. Proteins placed by automatic annotation (unreviewed entries).

Sub-pathway: IMP from hypoxanthine
Step 1 of 1: hypoxanthine phosphoribosyltransferase (EC 2.4.2.8). Genes: B7R54_15385 (A0A3E0VKE0)
  IMP + diphosphate = hypoxanthine + 5-phospho-alpha-D-ribose 1-diphosphate [RHEA:17973]
  GMP + diphosphate = guanine + 5-phospho-alpha-D-ribose 1-diphosphate [RHEA:25424]
